PPP1R8: predicted functional interactions
Reactome functional interaction network. Organism: Homo sapiens.

PPP1R8 has a predicted functional interaction (classifier score) with CDC5L (0.88), PPP1CA (0.90), PRPF19 (0.89).